Organism: Leifsonia xyli sub cynodontis DSM 46306, genome GCF_000470775.1 (Actinomycetota); 5 of 8 orthologous groups of one pathway present.

- PlsC, 1-acyl-sn-glycerol-3-phosphate acyltransferase (COG0204; EC 2.3.1.51): O159_RS04460 (WP_021754560.1, 251 aa), O159_RS06625 (WP_021754978.1, 245 aa), O159_RS07490 (WP_021755157.1, 229 aa)
- CdsA, CDP-diglyceride synthetase (COG0575; EC 2.7.7.41): O159_RS04695 (WP_021754599.1, 329 aa)
- Cls, Phosphatidylserine/phosphatidylglycerophosphate/cardiolipin synthase (COG1502; EC 2.7.8.8): O159_RS01445 (WP_021753997.1, 492 aa)
- PgsA, Phosphatidylglycerophosphate synthase (COG0558; EC 2.7.8.5): O159_RS07840 (WP_021755246.1, 209 aa), O159_RS08430 (WP_043993658.1, 205 aa)
- PgpB, Membrane-associated phospholipid phosphatase (COG0671; EC 3.1.3.27): O159_RS11465 (WP_043993751.1, 225 aa)
Not found in this genome: PlsB (COG2937), Psd (COG0688), PgpA (COG1267)

Pathway or system: Phospholipid biosynthesis.
